# Protein homeostasis > ubiquitin-proteasome system > ubiquitin-fold protein conjugation > SUMO conjugation (sumoylation)

Organism: Aquilegia oxysepala
Source: MapMan bin assignment (PLAZA 5.0)

Protein homeostasis > ubiquitin-proteasome system > ubiquitin-fold protein conjugation > SUMO conjugation (sumoylation) > ubiquitin-fold protein (SUMO) (6):
Aqoxy1G02925, Aqoxy1G04189, Aqoxy2G00580, Aqoxy3G00186, Aqoxy4G02749, Aqoxy5G00014

Protein homeostasis > ubiquitin-proteasome system > ubiquitin-fold protein conjugation > SUMO conjugation (sumoylation) > SUMO activating E1 heterodimer (2):
Aqoxy5G03306, Aqoxy5G01543

Protein homeostasis > ubiquitin-proteasome system > ubiquitin-fold protein conjugation > SUMO conjugation (sumoylation) > SUMO conjugation E2 enzyme (SCE1) (3):
Aqoxy2G02284, Aqoxy5G01180, Aqoxy6G01238

Protein homeostasis > ubiquitin-proteasome system > ubiquitin-fold protein conjugation > SUMO conjugation (sumoylation) > SUMO E3 ligase activities (2):
Aqoxy4G03226, Aqoxy1G02303

Protein homeostasis > ubiquitin-proteasome system > ubiquitin-fold protein conjugation > SUMO conjugation (sumoylation) > SUMO chain-forming-ligase E4 enzyme (PIAL) (1):
Aqoxy7G00197

Identifier: 19.2.2.2
Parent bin: Protein homeostasis > ubiquitin-proteasome system > ubiquitin-fold protein conjugation
Child terms with annotated genes: Protein homeostasis > ubiquitin-proteasome system > ubiquitin-fold protein conjugation > SUMO conjugation (sumoylation) > ubiquitin-fold protein (SUMO) (6); Protein homeostasis > ubiquitin-proteasome system > ubiquitin-fold protein conjugation > SUMO conjugation (sumoylation) > SUMO activating E1 heterodimer (2); Protein homeostasis > ubiquitin-proteasome system > ubiquitin-fold protein conjugation > SUMO conjugation (sumoylation) > SUMO conjugation E2 enzyme (SCE1) (3); Protein homeostasis > ubiquitin-proteasome system > ubiquitin-fold protein conjugation > SUMO conjugation (sumoylation) > SUMO E3 ligase activities (2); Protein homeostasis > ubiquitin-proteasome system > ubiquitin-fold protein conjugation > SUMO conjugation (sumoylation) > SUMO chain-forming-ligase E4 enzyme (PIAL) (1)
